# Nutrient uptake > nitrogen assimilation > nitrate uptake system > nitrate-CPK-NLP signalling network

Organism: Magnolia biondii
Source: MapMan bin assignment (PLAZA 5.0)

Nutrient uptake > nitrogen assimilation > nitrate uptake system > nitrate-CPK-NLP signalling network > nitrate response regulator kinase (CPK10/30) (1):
MBI04_g20674_MAGBIO

Nutrient uptake > nitrogen assimilation > nitrate uptake system > nitrate-CPK-NLP signalling network > transcription factor (NLP6/7) (1):
MBI06_g44138_MAGBIO

Identifier: 25.1.2.4
Parent bin: Nutrient uptake > nitrogen assimilation > nitrate uptake system
Child terms with annotated genes: Nutrient uptake > nitrogen assimilation > nitrate uptake system > nitrate-CPK-NLP signalling network > nitrate response regulator kinase (CPK10/30) (1); Nutrient uptake > nitrogen assimilation > nitrate uptake system > nitrate-CPK-NLP signalling network > transcription factor (NLP6/7) (1)
